L-threonine biosynthesis in Neotabrizicola shimadae

Class: Amino-acid biosynthesis. Proteins placed by automatic annotation (unreviewed entries).

Sub-pathway: L-threonine from L-aspartate
Step 1 of 5: aspartate kinase (EC 2.7.2.4). Genes: JO391_07450 (A0A8G0ZYI6)
  L-aspartate + ATP = 4-phospho-L-aspartate + ADP [RHEA:23776]
Step 2 of 5: aspartate-semialdehyde dehydrogenase (EC 1.2.1.11). Genes: asd (JO391_19755, A0A8G0ZXJ7)
  L-aspartate 4-semialdehyde + phosphate + NADP(+) = 4-phospho-L-aspartate + NADPH + H(+) [RHEA:24284]
Step 5 of 5: threonine synthase (EC 4.2.3.1). Genes: JO391_04560 (A0A8G0ZXY0)
  O-phospho-L-homoserine + H2O = L-threonine + phosphate [RHEA:10840]

Not placed at a step:
Other members. Genes: JO391_02950 (A0A8G1EDT4)
